A KEGG organism pathway
Organism: Eutypa lata (Eukaryotes > Fungi > Ascomycetes > Sordariomycetes)
The steps and any description are KEGG's general ones. This genome's genes are matched to them by orthology.
Only part of this genome's gene assignments is listed here.

Reactions:
  2-Aminoethylphosphonate => CMP-2-aminoethylphosphonate. CTP + 2-Aminoethylphosphonate <=> Diphosphate + CMP-2-aminoethylphosphonate (R04247, EC 2.7.7.14). Catalysed by ethanolamine-phosphate cytidylyltransferase: UCREL1_6987.
  CMP-2-aminoethylphosphonate => Diacylglyceryl-2-aminoethylphosphonate. CMP-2-aminoethylphosphonate + 1,2-Diacyl-sn-glycerol <=> CMP + Diacylglyceryl-2-aminoethylphosphonate (R04920, EC 2.7.8.1). Catalysed by ethanolaminephosphotransferase: UCREL1_10160, UCREL1_6240.
  N-Trimethyl-2-aminoethylphosphonate => CMP-N-trimethyl-2-aminoethylphosphonate. CTP + N-Trimethyl-2-aminoethylphosphonate <=> Diphosphate + CMP-N-trimethyl-2-aminoethylphosphonate (R02590, EC 2.7.7.15). Catalysed by choline-phosphate cytidylyltransferase: UCREL1_10681.

This pathway is Phosphonate and phosphinate metabolism - Eutypa lata.
KEGG pathway ela00440
Class: Metabolism > Metabolism of other amino acids

Natural products containing carbon-phosphorous bonds, so-called C-P compounds, are derivatives of phosphonate and phosphinate with substitution of alkyl group for hydrogen of phosphorus-hydrogen bonds. C-P compounds have been found in many organisms, but only protists and bacteria, mostly Actinobacteria, have biosynthetic capacity. A common reaction in the biosynthetic pathway is C-P bond forming reaction from phosphoenolpyruvate (PEP) to phosphonopyruvate (PnPy) catalyzed by PEP phosphomutase. 2-Aminoethylphosphonate (AEP) is the most abundant C-P compound in the natural world. AEP derivatives include phosphonoprotein, phosphonoglycan, and phosphonolipid. Other known C-P compounds are bioactive substances used in medicine (antibiotics) and agriculture (herbicide) such as fosfomycin, FR-33289, rhizocticin, and bialaphos.
